Glycerol degradation via glycerol kinase pathway in Penicillium solitum

Class: Polyol metabolism. Proteins placed by automatic annotation (unreviewed entries).

Other members. Genes: PENSOL_c057G11227 (A0A1V6QPM5), PENSOL_c008G00025 (A0A1V6RBV1)
